Triacylglycerol biosynthesis in Actinokineospora alba

Class: Glycerolipid metabolism. Proteins placed by automatic annotation (unreviewed entries).

Member: diacylglycerol O-acyltransferase (EC 2.3.1.20). Genes: SAMN05192558_101412 (A0A1H0FKN2), SAMN05192558_103124 (A0A1H0JLC9), SAMN05192558_11175 (A0A1H0UC91), SAMN05192558_111188 (A0A1H0UGY0)
  an acyl-CoA + a 1,2-diacyl-sn-glycerol = a triacyl-sn-glycerol + CoA [RHEA:10868]
